Organism: Maritimibacter fusiformis. Proteins placed by automatic annotation (unreviewed entries).

Sub-pathway: dimethylallyl diphosphate from (2E)-4-hydroxy-3-methylbutenyl diphosphate
Step 1 of 1: 4-hydroxy-3-methylbut-2-enyl diphosphate reductase (EC 1.17.7.4). Genes: ispH (FVF75_14390, A0A5D0RGJ0)
  dimethylallyl diphosphate + 2 oxidized [2Fe-2S]-[ferredoxin] + H2O = (2E)-4-hydroxy-3-methylbut-2-enyl diphosphate + 2 reduced [2Fe-2S]-[ferredoxin] + 2 H(+) [RHEA:24825]
  isopentenyl diphosphate + 2 oxidized [2Fe-2S]-[ferredoxin] + H2O = (2E)-4-hydroxy-3-methylbut-2-enyl diphosphate + 2 reduced [2Fe-2S]-[ferredoxin] + 2 H(+) [RHEA:24488]

Pathway: dimethylallyl diphosphate biosynthesis (isoprenoid biosynthesis) in Maritimibacter fusiformis.
